# Two-component system - Cnuibacter physcomitrellae
KEGG pathway cphy02020
Organism: Cnuibacter physcomitrellae (Prokaryotes > Bacteria > Actinomycetota > Cnuibacter)
Genes are placed on KEGG's reference pathway by orthology. The organism may not use every step.
Class: Environmental Information Processing > Signal transduction

[Interactions and regulation (reference wiring, genes placed by orthology)]
* Orthophosphate is linked to B5808_13630 [phoR]/B5808_17890 [phoR] (relation type not given).
* Orthophosphate is linked to B5808_05330 [senX3] (relation type not given).
* B5808_05330 [senX3] activates B5808_05335 [regX3] by phosphorylation.
* B5808_05335 [regX3] induces expression of B5808_04015 [ALP], B5808_05275 [pstS] and B5808_05330 [senX3].
* Potassium cation activates B5808_04040 [kdpD].
* B5808_04040 [kdpD] activates B5808_04035 [kdpE] by phosphorylation.
* B5808_04035 [kdpE] induces expression of B5808_04055 [kdpA].

[Genes]
* B5808_13630: hypothetical protein [K07636; EC 2.7.13.3]
* B5808_17890: hypothetical protein [K07636; EC 2.7.13.3]
* B5808_04015: alkaline phosphatase [K01077; EC 3.1.3.1]
* B5808_05330: two-component sensor histidine kinase [K07768; EC 2.7.13.3]
* B5808_05335: DNA-binding response regulator [K07776]
* B5808_05275: phosphate-binding protein [K02040]
* B5808_10645: hypothetical protein [K04771; EC 3.4.21.107]
* B5808_04040: histidine kinase [K07646; EC 2.7.13.3]
* B5808_04035: DNA-binding response regulator [K07667]
* B5808_04055: potassium-transporting ATPase subunit KdpA [K01546]
* B5808_04050: potassium-transporting ATPase subunit
* B5808_04045: potassium-transporting ATPase subunit
